Organism: Bos taurus

Receptors in cell-cell communication lists:
ADGRL1 (Adhesion G protein-coupled receptor L1): listed by ConnectomeDB2025; inferred from the human pair; PMID 37944639
KIR2DL5A: listed by ConnectomeDB2025; inferred from the human pair; PMID 36178190
NRXN1 (Neurexin-1): listed by ConnectomeDB2025; inferred from the human pair; PMID 32706374
RNF167: listed by ConnectomeDB2025; inferred from the human pair; PMID 36178190

Ligand: TAFA2